Chromatin organisation > post-translational histone modification > histone lysine methylation > COMPASS histone trimethylation complex
Physcomitrium patens, MapMan bin assignment (PLAZA 5.0)

Identifier: 12.3.3.1
Parent bin: Chromatin organisation > post-translational histone modification > histone lysine methylation
Child terms with annotated genes: Chromatin organisation > post-translational histone modification > histone lysine methylation > COMPASS histone trimethylation complex > component ASH2 (2); Chromatin organisation > post-translational histone modification > histone lysine methylation > COMPASS histone trimethylation complex > component RBL (2); Chromatin organisation > post-translational histone modification > histone lysine methylation > COMPASS histone trimethylation complex > component WDR5 (3); Chromatin organisation > post-translational histone modification > histone lysine methylation > COMPASS histone trimethylation complex > auxiliary component S2Lb (2)

Chromatin organisation > post-translational histone modification > histone lysine methylation > COMPASS histone trimethylation complex > component ASH2 (2):
- LOC112289819 (uncharacterized LOC112289819)
- Pp3c23_9320

Chromatin organisation > post-translational histone modification > histone lysine methylation > COMPASS histone trimethylation complex > component RBL (2):
LOC112289829, Pp3c4_7580

Chromatin organisation > post-translational histone modification > histone lysine methylation > COMPASS histone trimethylation complex > component WDR5 (3):
LOC112288001, LOC112291740, LOC112294223

Chromatin organisation > post-translational histone modification > histone lysine methylation > COMPASS histone trimethylation complex > auxiliary component S2Lb (2):
- LOC112296112 (protein ANTHESIS PROMOTING FACTOR 1)
- LOC112273859 (protein ANTHESIS PROMOTING FACTOR 1)
